Organism: Marinobacterium marinum. Proteins placed by automatic annotation (unreviewed entries).

Sub-pathway: CDP-diacylglycerol from sn-glycerol 3-phosphate
Step 3 of 3: phosphatidate cytidylyltransferase (EC 2.7.7.41). Genes: H1S06_10585 (A0A7W1WZ90)
  a 1,2-diacyl-sn-glycero-3-phosphate + CTP + H(+) = a CDP-1,2-diacyl-sn-glycerol + diphosphate [RHEA:16229]

Pathway: CDP-diacylglycerol biosynthesis (phospholipid metabolism) in Marinobacterium marinum.
